N-acetylneuraminate degradation in Porphyromonas levii

Class: Amino-sugar metabolism. Proteins placed by automatic annotation (unreviewed entries).

Sub-pathway: D-fructose 6-phosphate from N-acetylneuraminate
Step 5 of 5: glucosamine-6-phosphate deaminase (EC 3.5.99.6). Genes: nagB (E4P47_01675, A0A4Y8WRH8)
  alpha-D-glucosamine 6-phosphate + H2O = beta-D-fructose 6-phosphate + NH4(+) [RHEA:12172]
